DTMP biosynthesis via salvage pathway in Cyprinus carpio

Class: Pyrimidine metabolism. Proteins placed by automatic annotation (unreviewed entries).

Sub-pathway: dTMP from thymine
Step 1 of 2: thymidine phosphorylase (EC 2.4.2.4); pyrimidine-nucleoside phosphorylase (EC 2.4.2.2). Genes: ENSCCRG00010025311.1 (A0A8C1LBB0), ENSCCRG00010026861.1 (A0A8C1LLK8)
  thymidine + phosphate = 2-deoxy-alpha-D-ribose 1-phosphate + thymine [RHEA:16037]
